MapMan bin: Protein translocation > nucleus > nuclear pore complex (NPC) > central subcomplex > nucleoporin (NUP62)
Species: Zea mays
Database: MapMan bin assignment (MapMan store resource 537)
Identifier: 23.5.1.6.2
Parent bin: Protein translocation > nucleus > nuclear pore complex (NPC) > central subcomplex

Genes assigned to this bin (1):
- LOC100382780 (uncharacterized LOC100382780)
